Organism: Sus scrofa

Ligands in cell-cell communication lists:
EFNA4: listed by ConnectomeDB2025; inferred from the human pair; PMID 22568954
EFNB1: listed by ConnectomeDB2025; inferred from the human pair; PMID 22568954
EFNB2: listed by ConnectomeDB2025; inferred from the human pair; PMID 22568954
EFNB3: listed by ConnectomeDB2025; inferred from the human pair; PMID 22568954, 9484836

Receptor: EPHB3